One subsystem of KBase model GCF_000146065.2, a genome-scale metabolic model of Candidatus Cloacimonas acidaminivorans str. Evry: 10 reactions and 8 genes.
The model file names no subsystems; reactions are grouped by the subsystem or pathway that their identifiers have in BiGG, VMH, KEGG or MetaCyc, so a group may be only a fragment of its pathway.

1. 1-Deoxy-D-xylulose-5-phosphate isomeroreductase, EC 1.1.1.267
   NADP + 2-C-methyl-D-erythritol4-phosphate <-> NADPH + H+ + 1-deoxy-D-xylulose5-phosphate  (cytosol)
   Genes: CLOAM_RS08725

2. CTP: 2-C-Methyl-D-erythritol 4-phosphate cytidylyltransferase, EC 2.7.7.60
   CTP + 2-C-methyl-D-erythritol4-phosphate <-> PPi + 4--cytidine5-diphospho-2-C-methyl-D-erythritol  (cytosol)
   Genes: CLOAM_RS07025

3. ATP:4-(Cytidine 5'-diphospho)-2-C-methyl-D-erythritol 2-phosphotransferase, EC 2.7.1.148
   ATP + 4--cytidine5-diphospho-2-C-methyl-D-erythritol <-> ADP + H+ + 2-phospho-4--cytidine5-diphospho-2-C-methyl-D-erythritol  (cytosol)
   Genes: CLOAM_RS02080

4. 2-Phospho-4-(cytidine 5'-diphospho)-2-C-methyl-D-erythritol CMP-lyase (cyclizing), EC 4.6.1.12
   2-phospho-4--cytidine5-diphospho-2-C-methyl-D-erythritol <-> CMP + 2-C-methyl-D-erythritol2-4-cyclodiphosphate  (cytosol)
   Genes: CLOAM_RS07015

5. isopentenyl-diphosphate:NAD+ oxidoreductase, EC 1.17.1.2
   NADH + H+ + 1-Hydroxy-2-methyl-2-butenyl 4-diphosphate -> H2O + NAD + Isopentenyldiphosphate  (cytosol)

6. trans,trans-Farnesyl-diphosphate:isopentenyl-diphosphate farnesyltranstransferase, EC 2.5.1.29
   Isopentenyldiphosphate + Farnesyldiphosphate -> PPi + H+ + Geranylgeranyl diphosphate  (cytosol)
   Genes: CLOAM_RS05850

7. Dimethylallyl-diphosphate:isopentenyl-diphosphate, EC 2.5.1.1
   Isopentenyldiphosphate + DMAPP -> PPi + H+ + Geranyldiphosphate  (cytosol)
   Genes: CLOAM_RS06250 and CLOAM_RS01565

8. Geranyl-diphosphate:isopentenyl-diphosphate geranyltrans-transferase, EC 2.5.1.10
   Isopentenyldiphosphate + Geranyldiphosphate -> PPi + H+ + Farnesyldiphosphate  (cytosol)
   Genes: CLOAM_RS06250 and CLOAM_RS01565

9. Undecaprenyl diphosphate synthase, EC 2.5.1.31
   8 Isopentenyldiphosphate + Farnesyldiphosphate <-> 8 PPi + 8 H+ + Bactoprenyl diphosphate  (cytosol)
   Genes: CLOAM_RS07380

10. 1-hydroxy-2-methyl-2-(E)-butenyl 4-diphosphate reductase (dmpp), EC 1.17.1.2
   NADH + H+ + 1-Hydroxy-2-methyl-2-butenyl 4-diphosphate -> H2O + NAD + DMAPP  (cytosol)

Subsystem: Terpenoid backbone biosynthesis